Organism: Ceriodaphnia reticulata. Proteins placed by automatic annotation (unreviewed entries).

Sub-pathway: CDP-diacylglycerol from sn-glycerol 3-phosphate
Step 3 of 3: phosphatidate cytidylyltransferase (EC 2.7.7.41). Genes: EOG090X06VP (A0A4Y7LUB3), EOG090X04NQ (A0A4Y7LZA0)
  a 1,2-diacyl-sn-glycero-3-phosphate + CTP + H(+) = a CDP-1,2-diacyl-sn-glycerol + diphosphate [RHEA:16229]

Pathway: CDP-diacylglycerol biosynthesis (phospholipid metabolism) in Ceriodaphnia reticulata.
